# Thecc1EG040564 targets

Organism: Theobroma cacao
Source: PlantRegMap
Method: promoter scan with the factor's binding motif, no further support

Genes with the motif in their promoter (834):
Thecc1EG005214, Thecc1EG007823, Thecc1EG031067, Thecc1EG005819, Thecc1EG018258, Thecc1EG013430, Thecc1EG024997, Thecc1EG018113, Thecc1EG036529, Thecc1EG004585, Thecc1EG015971, Thecc1EG011981, Thecc1EG022407, Thecc1EG014489, Thecc1EG036981, Thecc1EG040268, Thecc1EG011902, Thecc1EG006726, Thecc1EG016209, Thecc1EG044326, Thecc1EG016653, Thecc1EG019383, Thecc1EG014571, Thecc1EG041214, Thecc1EG015801,
Thecc1EG041790, Thecc1EG013707, Thecc1EG008555, Thecc1EG031098, Thecc1EG021817, Thecc1EG042753, Thecc1EG035381, Thecc1EG010413, Thecc1EG001518, Thecc1EG030606, Thecc1EG034926, Thecc1EG030423, Thecc1EG010341, Thecc1EG043652, Thecc1EG022832, Thecc1EG006699, Thecc1EG042672, Thecc1EG024973, Thecc1EG028296, Thecc1EG017741, Thecc1EG031864, Thecc1EG041036, Thecc1EG037508, Thecc1EG015898, Thecc1EG012662,
Thecc1EG031330, Thecc1EG004988, Thecc1EG025204, Thecc1EG018409, Thecc1EG006317, Thecc1EG000549, Thecc1EG028908, Thecc1EG026139, Thecc1EG029285, Thecc1EG046802, Thecc1EG000781, Thecc1EG010397, Thecc1EG021581, Thecc1EG010340, Thecc1EG022976, Thecc1EG031653, Thecc1EG041091, Thecc1EG016228, Thecc1EG025163, Thecc1EG026977, Thecc1EG022002, Thecc1EG001351, Thecc1EG014317, Thecc1EG017267, Thecc1EG011736,
Thecc1EG011991, Thecc1EG046222, Thecc1EG027944, Thecc1EG042981, Thecc1EG042431, Thecc1EG038201, Thecc1EG045383, Thecc1EG014505, Thecc1EG036377, Thecc1EG036472, Thecc1EG015242, Thecc1EG025706, Thecc1EG005970, Thecc1EG032142, Thecc1EG040688, Thecc1EG037419, Thecc1EG019629, Thecc1EG024900, Thecc1EG033602, Thecc1EG033970, Thecc1EG021870, Thecc1EG016203, Thecc1EG006826, Thecc1EG027802, Thecc1EG026233,
Thecc1EG046069, Thecc1EG041984, Thecc1EG008228, Thecc1EG005554, Thecc1EG041793, Thecc1EG011746, Thecc1EG035030, Thecc1EG043783, Thecc1EG023663, Thecc1EG021173, Thecc1EG015830, Thecc1EG033736, Thecc1EG005059, Thecc1EG033781, Thecc1EG001094, Thecc1EG018124, Thecc1EG046694, Thecc1EG015977, Thecc1EG042094, Thecc1EG037943, Thecc1EG041995, Thecc1EG024012, Thecc1EG011622, Thecc1EG018886, Thecc1EG033240,
Thecc1EG041926, Thecc1EG014845, Thecc1EG000436, Thecc1EG019583, Thecc1EG032101, Thecc1EG017349, Thecc1EG018679, Thecc1EG019756, Thecc1EG008291, Thecc1EG005056, Thecc1EG022171, Thecc1EG022009, Thecc1EG036183, Thecc1EG001580, Thecc1EG019659, Thecc1EG015942, Thecc1EG037465, Thecc1EG007035, Thecc1EG030737, Thecc1EG036197, Thecc1EG001216, Thecc1EG037209, Thecc1EG022122, Thecc1EG004391, Thecc1EG006060,
Thecc1EG006043, Thecc1EG041044, Thecc1EG020004, Thecc1EG033578, Thecc1EG035176, Thecc1EG022134, Thecc1EG005855, Thecc1EG029217, Thecc1EG018897, Thecc1EG015245, Thecc1EG028114, Thecc1EG006856, Thecc1EG021204, Thecc1EG044746, Thecc1EG005802, Thecc1EG026759, Thecc1EG010776, Thecc1EG016191, Thecc1EG042198, Thecc1EG026129, Thecc1EG042563, Thecc1EG021836, Thecc1EG033161, Thecc1EG010617, Thecc1EG001150,
Thecc1EG000635, Thecc1EG030694, Thecc1EG006441, Thecc1EG036777, Thecc1EG034998, Thecc1EG042328, Thecc1EG022253, Thecc1EG022805, Thecc1EG038311, Thecc1EG005404, Thecc1EG032239, Thecc1EG019724, Thecc1EG027217, Thecc1EG026366, Thecc1EG032446, Thecc1EG042609, Thecc1EG038350, Thecc1EG004086, Thecc1EG038871, Thecc1EG037459, Thecc1EG029586, Thecc1EG008172, Thecc1EG008857, Thecc1EG004618, Thecc1EG001182,
Thecc1EG015208, Thecc1EG045873, Thecc1EG039110, Thecc1EG032387, Thecc1EG016745, Thecc1EG006450, Thecc1EG029628, Thecc1EG010294, Thecc1EG023101, Thecc1EG003775, Thecc1EG020483, Thecc1EG016848, Thecc1EG042173, Thecc1EG012147, Thecc1EG028549, Thecc1EG016463, Thecc1EG034340, Thecc1EG041809, Thecc1EG026926, Thecc1EG002277, Thecc1EG015568, Thecc1EG010462, Thecc1EG008620, Thecc1EG033854, Thecc1EG020034,
Thecc1EG027077, Thecc1EG004510, Thecc1EG005195, Thecc1EG031432, Thecc1EG047044, Thecc1EG000082, Thecc1EG008262, Thecc1EG017042, Thecc1EG044267, Thecc1EG029646, Thecc1EG000413, Thecc1EG023481, Thecc1EG030167, Thecc1EG037405, Thecc1EG016715, Thecc1EG007454, Thecc1EG028459, Thecc1EG019630, Thecc1EG016397, Thecc1EG041741, Thecc1EG024404, Thecc1EG046814, Thecc1EG000517, Thecc1EG010787, Thecc1EG018760,
Thecc1EG041391, Thecc1EG042983, Thecc1EG036788, Thecc1EG025809, Thecc1EG015420, Thecc1EG015897, Thecc1EG002338, Thecc1EG029661, Thecc1EG030044, Thecc1EG011336, Thecc1EG013933, Thecc1EG022074, Thecc1EG006968, Thecc1EG011464, Thecc1EG042534, Thecc1EG026250, Thecc1EG021875, Thecc1EG031780, Thecc1EG045375, Thecc1EG031472, Thecc1EG037279, Thecc1EG026992, Thecc1EG037262, Thecc1EG035135, Thecc1EG008347,
Thecc1EG042979, Thecc1EG034700, Thecc1EG043183, Thecc1EG041954, Thecc1EG010513, Thecc1EG017037, Thecc1EG018487, Thecc1EG015046, Thecc1EG025008, Thecc1EG000343, Thecc1EG020686, Thecc1EG042411, Thecc1EG022675, Thecc1EG001792, Thecc1EG033755, Thecc1EG016351, Thecc1EG042535, Thecc1EG007752, Thecc1EG036195, Thecc1EG019315, Thecc1EG039343, Thecc1EG046685, Thecc1EG022014, Thecc1EG036305, Thecc1EG028433,
Thecc1EG025739, Thecc1EG035215, Thecc1EG000240, Thecc1EG021210, Thecc1EG030714, Thecc1EG035510, Thecc1EG030200, Thecc1EG015513, Thecc1EG007132, Thecc1EG015881, Thecc1EG015943, Thecc1EG001378, Thecc1EG037015, Thecc1EG046989, Thecc1EG030581, Thecc1EG006449, Thecc1EG029994, Thecc1EG030221, Thecc1EG036940, Thecc1EG018167, Thecc1EG013493, Thecc1EG043444, Thecc1EG018276, Thecc1EG032249, Thecc1EG010245,
Thecc1EG004293, Thecc1EG030281, Thecc1EG005983, Thecc1EG029523, Thecc1EG036036, Thecc1EG006783, Thecc1EG006461, Thecc1EG033843, Thecc1EG015650, Thecc1EG036616, Thecc1EG037636, Thecc1EG000665, Thecc1EG000228, Thecc1EG002440, Thecc1EG025776, Thecc1EG045188, Thecc1EG034154, Thecc1EG016547, Thecc1EG006849, Thecc1EG014083, Thecc1EG022189, Thecc1EG002640, Thecc1EG033791, Thecc1EG022223, Thecc1EG042701,
Thecc1EG024873, Thecc1EG016825, Thecc1EG045190, Thecc1EG005565, Thecc1EG036789, Thecc1EG005471, Thecc1EG038101, Thecc1EG031488, Thecc1EG042160, Thecc1EG037357, Thecc1EG018190, Thecc1EG018552, Thecc1EG002049, Thecc1EG045761, Thecc1EG006503, Thecc1EG004758, Thecc1EG019763, Thecc1EG042980, Thecc1EG014662, Thecc1EG005591, Thecc1EG038901, Thecc1EG033923, Thecc1EG037819, Thecc1EG002880, Thecc1EG024368,
Thecc1EG034547, Thecc1EG000977, Thecc1EG030660, Thecc1EG019363, Thecc1EG006865, Thecc1EG022654, Thecc1EG038498, Thecc1EG045619, Thecc1EG004001, Thecc1EG035306, Thecc1EG033962, Thecc1EG014496, Thecc1EG005875, Thecc1EG000116, Thecc1EG024594, Thecc1EG026423, Thecc1EG042469, Thecc1EG022001, Thecc1EG009655, Thecc1EG030003, Thecc1EG042394, Thecc1EG033029, Thecc1EG033738, Thecc1EG011392, Thecc1EG040028,
Thecc1EG021224, Thecc1EG000269, Thecc1EG020617, Thecc1EG017332, Thecc1EG044473, Thecc1EG013372, Thecc1EG010872, Thecc1EG046872, Thecc1EG026470, Thecc1EG014592, Thecc1EG042181, Thecc1EG011908, Thecc1EG030043, Thecc1EG038258, Thecc1EG007843, Thecc1EG018410, Thecc1EG041449, Thecc1EG042432, Thecc1EG039162, Thecc1EG031672, Thecc1EG000087, Thecc1EG036935, Thecc1EG039691, Thecc1EG026606, Thecc1EG029811,
Thecc1EG005466, Thecc1EG046431, Thecc1EG035596, Thecc1EG040251, Thecc1EG036816, Thecc1EG027149, Thecc1EG024857, Thecc1EG027810, Thecc1EG011257, Thecc1EG007494, Thecc1EG027358, Thecc1EG000621, Thecc1EG016537, Thecc1EG028739, Thecc1EG043000, Thecc1EG034403, Thecc1EG021248, Thecc1EG044519, Thecc1EG040889, Thecc1EG015915, Thecc1EG004665, Thecc1EG040086, Thecc1EG021743, Thecc1EG015713, Thecc1EG040388,
Thecc1EG016498, Thecc1EG038997, Thecc1EG040752, Thecc1EG042692, Thecc1EG001230, Thecc1EG000129, Thecc1EG042687, Thecc1EG008416, Thecc1EG025271, Thecc1EG027184, Thecc1EG005374, Thecc1EG015183, Thecc1EG034349, Thecc1EG022694, Thecc1EG014568, Thecc1EG007919, Thecc1EG027815, Thecc1EG001183, Thecc1EG029438, Thecc1EG034795, Thecc1EG002738, Thecc1EG007918, Thecc1EG006513, Thecc1EG034152, Thecc1EG033881,
Thecc1EG020983, Thecc1EG020888, Thecc1EG016057, Thecc1EG021351, Thecc1EG037944, Thecc1EG029470, Thecc1EG024740, Thecc1EG039775, Thecc1EG005269, Thecc1EG001531, Thecc1EG000894, Thecc1EG019764, Thecc1EG029161, Thecc1EG020482, Thecc1EG028899, Thecc1EG030214, Thecc1EG030881, Thecc1EG030464, Thecc1EG043407, Thecc1EG036715, Thecc1EG001157, Thecc1EG011909, Thecc1EG026375, Thecc1EG032488, Thecc1EG017496,
Thecc1EG019945, Thecc1EG036303, Thecc1EG021567, Thecc1EG027074, Thecc1EG026364, Thecc1EG035777, Thecc1EG025137, Thecc1EG034742, Thecc1EG024770, Thecc1EG008731, Thecc1EG016673, Thecc1EG016169, Thecc1EG000367, Thecc1EG024083, Thecc1EG007563, Thecc1EG030882, Thecc1EG022935, Thecc1EG015712, Thecc1EG045133, Thecc1EG040096, Thecc1EG020298, Thecc1EG036781, Thecc1EG002458, Thecc1EG011391, Thecc1EG038451,
Thecc1EG024651, Thecc1EG042486, Thecc1EG005093, Thecc1EG027817, Thecc1EG004280, Thecc1EG035623, Thecc1EG014515, Thecc1EG028975, Thecc1EG024477, Thecc1EG029715, Thecc1EG036838, Thecc1EG025103, Thecc1EG021113, Thecc1EG027476, Thecc1EG014202, Thecc1EG029874, Thecc1EG012098, Thecc1EG023050, Thecc1EG035243, Thecc1EG015037, Thecc1EG011696, Thecc1EG033987, Thecc1EG016066, Thecc1EG029531, Thecc1EG037919,
Thecc1EG029403, Thecc1EG002946, Thecc1EG029816, Thecc1EG030168, Thecc1EG005217, Thecc1EG015671, Thecc1EG021360, Thecc1EG004726, Thecc1EG000694, Thecc1EG005600, Thecc1EG000908, Thecc1EG020982, Thecc1EG024020, Thecc1EG004262, Thecc1EG044447, Thecc1EG041936, Thecc1EG006596, Thecc1EG014831, Thecc1EG029125, Thecc1EG042272, Thecc1EG027279, Thecc1EG044592, Thecc1EG033714, Thecc1EG033788, Thecc1EG016655,
Thecc1EG030612, Thecc1EG029890, Thecc1EG022449, Thecc1EG030598, Thecc1EG036889, Thecc1EG029541, Thecc1EG037109, Thecc1EG010176, Thecc1EG027585, Thecc1EG038694, Thecc1EG012233, Thecc1EG024542, Thecc1EG037309, Thecc1EG026851, Thecc1EG027024, Thecc1EG001125, Thecc1EG015624, Thecc1EG040026, Thecc1EG012503, Thecc1EG017266, Thecc1EG005564, Thecc1EG042001, Thecc1EG006720, Thecc1EG040835, Thecc1EG035245,
Thecc1EG013441, Thecc1EG030613, Thecc1EG037460, Thecc1EG004398, Thecc1EG037543, Thecc1EG046978, Thecc1EG041342, Thecc1EG043091, Thecc1EG042697, Thecc1EG004396, Thecc1EG002241, Thecc1EG004031, Thecc1EG019645, Thecc1EG026257, Thecc1EG038092, Thecc1EG010760, Thecc1EG022180, Thecc1EG006829, Thecc1EG014948, Thecc1EG028629, Thecc1EG034430, Thecc1EG014817, Thecc1EG003906, Thecc1EG029004, Thecc1EG018340,
Thecc1EG011470, Thecc1EG002260, Thecc1EG031647, Thecc1EG030886, Thecc1EG019109, Thecc1EG022640, Thecc1EG012930, Thecc1EG042868, Thecc1EG031540, Thecc1EG011697, Thecc1EG014458, Thecc1EG011752, Thecc1EG037606, Thecc1EG004666, Thecc1EG037768, Thecc1EG018205, Thecc1EG024974, Thecc1EG006794, Thecc1EG014608, Thecc1EG041811, Thecc1EG012988, Thecc1EG022772, Thecc1EG031422, Thecc1EG024251, Thecc1EG038387,
Thecc1EG038181, Thecc1EG004020, Thecc1EG032287, Thecc1EG029767, Thecc1EG042547, Thecc1EG022552, Thecc1EG015473, Thecc1EG027699, Thecc1EG030543, Thecc1EG031385, Thecc1EG008388, Thecc1EG002690, Thecc1EG020722, Thecc1EG029005, Thecc1EG014779, Thecc1EG041375, Thecc1EG042897, Thecc1EG042791, Thecc1EG008235, Thecc1EG027742, Thecc1EG004602, Thecc1EG042276, Thecc1EG015729, Thecc1EG037259, Thecc1EG045218,
Thecc1EG040844, Thecc1EG037849, Thecc1EG038913, Thecc1EG010276, Thecc1EG030571, Thecc1EG017547, Thecc1EG029620, Thecc1EG031890, Thecc1EG025647, Thecc1EG028556, Thecc1EG027854, Thecc1EG038091, Thecc1EG031704, Thecc1EG042174, Thecc1EG033876, Thecc1EG020530, Thecc1EG002973, Thecc1EG024659, Thecc1EG040792, Thecc1EG011537, Thecc1EG039513, Thecc1EG040706, Thecc1EG016069, Thecc1EG043007, Thecc1EG031485,
Thecc1EG011508, Thecc1EG001724, Thecc1EG016798, Thecc1EG031218, Thecc1EG012344, Thecc1EG045047, Thecc1EG005451, Thecc1EG026850, Thecc1EG040933, Thecc1EG036832, Thecc1EG028862, Thecc1EG018245, Thecc1EG012365, Thecc1EG000034, Thecc1EG037002, Thecc1EG026150, Thecc1EG030237, Thecc1EG025914, Thecc1EG011711, Thecc1EG007427, Thecc1EG037589, Thecc1EG021035, Thecc1EG036639, Thecc1EG014711, Thecc1EG032009,
Thecc1EG002788, Thecc1EG036842, Thecc1EG033582, Thecc1EG005914, Thecc1EG014527, Thecc1EG020324, Thecc1EG021940, Thecc1EG011136, Thecc1EG001888, Thecc1EG034854, Thecc1EG016246, Thecc1EG001642, Thecc1EG027076, Thecc1EG044402, Thecc1EG030463, Thecc1EG026896, Thecc1EG033997, Thecc1EG011416, Thecc1EG040916, Thecc1EG026325, Thecc1EG019345, Thecc1EG031937, Thecc1EG032450, Thecc1EG008463, Thecc1EG028935,
Thecc1EG041573, Thecc1EG013951, Thecc1EG037767, Thecc1EG007859, Thecc1EG014356, Thecc1EG011305, Thecc1EG006700, Thecc1EG037444, Thecc1EG010873, Thecc1EG008815, Thecc1EG035059, Thecc1EG020017, Thecc1EG041719, Thecc1EG044928, Thecc1EG045231, Thecc1EG031329, Thecc1EG045583, Thecc1EG006980, Thecc1EG018701, Thecc1EG005228, Thecc1EG004960, Thecc1EG006969, Thecc1EG014693, Thecc1EG042786, Thecc1EG042767,
Thecc1EG026833, Thecc1EG019685, Thecc1EG007736, Thecc1EG015965, Thecc1EG042305, Thecc1EG021023, Thecc1EG007622, Thecc1EG004770, Thecc1EG028393, Thecc1EG018498, Thecc1EG023960, Thecc1EG028983, Thecc1EG042314, Thecc1EG026724, Thecc1EG034701, Thecc1EG006370, Thecc1EG000474, Thecc1EG043125, Thecc1EG005951, Thecc1EG014376, Thecc1EG035446, Thecc1EG015750, Thecc1EG040716, Thecc1EG029014, Thecc1EG042219,
Thecc1EG022588, Thecc1EG039309, Thecc1EG041269, Thecc1EG020845, Thecc1EG003382, Thecc1EG042576, Thecc1EG000054, Thecc1EG025084, Thecc1EG024853, Thecc1EG031979, Thecc1EG001454, Thecc1EG006757, Thecc1EG020148, Thecc1EG030510, Thecc1EG034366, Thecc1EG008069, Thecc1EG015433, Thecc1EG011924, Thecc1EG002828, Thecc1EG002837, Thecc1EG020514, Thecc1EG009957, Thecc1EG021708, Thecc1EG001525, Thecc1EG022061,
Thecc1EG045146, Thecc1EG024688, Thecc1EG009678, Thecc1EG011886, Thecc1EG007483, Thecc1EG034786, Thecc1EG017207, Thecc1EG004656, Thecc1EG042577
